Regulon: Tp57577_TGAC_v2_gene12176 targets
Species: Trifolium pratense
Database: PlantRegMap
Method: promoter motif matches that lie in conserved elements or pass the FunTFBS conservation filter

Targets with a functional binding site (FunTFBS) (6):
Tp57577_TGAC_v2_gene11941, Tp57577_TGAC_v2_gene129, Tp57577_TGAC_v2_gene19520, Tp57577_TGAC_v2_gene37696, Tp57577_TGAC_v2_gene38493, Tp57577_TGAC_v2_gene6047

Targets with a motif in a conserved element (139):
Tp57577_TGAC_v2_gene10242, Tp57577_TGAC_v2_gene10502, Tp57577_TGAC_v2_gene1069, Tp57577_TGAC_v2_gene10935, Tp57577_TGAC_v2_gene11174, Tp57577_TGAC_v2_gene11567, Tp57577_TGAC_v2_gene11916, Tp57577_TGAC_v2_gene12210, Tp57577_TGAC_v2_gene12665, Tp57577_TGAC_v2_gene1270, Tp57577_TGAC_v2_gene1275, Tp57577_TGAC_v2_gene12831, Tp57577_TGAC_v2_gene12969, Tp57577_TGAC_v2_gene13078, Tp57577_TGAC_v2_gene13178, Tp57577_TGAC_v2_gene13332, Tp57577_TGAC_v2_gene1349, Tp57577_TGAC_v2_gene13712, Tp57577_TGAC_v2_gene13933, Tp57577_TGAC_v2_gene15341, Tp57577_TGAC_v2_gene15541, Tp57577_TGAC_v2_gene16116, Tp57577_TGAC_v2_gene16138, Tp57577_TGAC_v2_gene16504, Tp57577_TGAC_v2_gene16574,
Tp57577_TGAC_v2_gene16583, Tp57577_TGAC_v2_gene16696, Tp57577_TGAC_v2_gene17003, Tp57577_TGAC_v2_gene1725, Tp57577_TGAC_v2_gene17343, Tp57577_TGAC_v2_gene17888, Tp57577_TGAC_v2_gene17944, Tp57577_TGAC_v2_gene18514, Tp57577_TGAC_v2_gene19085, Tp57577_TGAC_v2_gene19161, Tp57577_TGAC_v2_gene19361, Tp57577_TGAC_v2_gene19513, Tp57577_TGAC_v2_gene21042, Tp57577_TGAC_v2_gene21108, Tp57577_TGAC_v2_gene21193, Tp57577_TGAC_v2_gene21267, Tp57577_TGAC_v2_gene21290, Tp57577_TGAC_v2_gene22224, Tp57577_TGAC_v2_gene2236, Tp57577_TGAC_v2_gene22890, Tp57577_TGAC_v2_gene23081, Tp57577_TGAC_v2_gene2343, Tp57577_TGAC_v2_gene23458, Tp57577_TGAC_v2_gene23678, Tp57577_TGAC_v2_gene23740,
Tp57577_TGAC_v2_gene23744, Tp57577_TGAC_v2_gene23752, Tp57577_TGAC_v2_gene23855, Tp57577_TGAC_v2_gene24166, Tp57577_TGAC_v2_gene24315, Tp57577_TGAC_v2_gene24827, Tp57577_TGAC_v2_gene24894, Tp57577_TGAC_v2_gene25073, Tp57577_TGAC_v2_gene25163, Tp57577_TGAC_v2_gene25172, Tp57577_TGAC_v2_gene25286, Tp57577_TGAC_v2_gene25499, Tp57577_TGAC_v2_gene25603, Tp57577_TGAC_v2_gene25734, Tp57577_TGAC_v2_gene26173, Tp57577_TGAC_v2_gene26276, Tp57577_TGAC_v2_gene2650, Tp57577_TGAC_v2_gene26876, Tp57577_TGAC_v2_gene26900, Tp57577_TGAC_v2_gene26997, Tp57577_TGAC_v2_gene27011, Tp57577_TGAC_v2_gene27508, Tp57577_TGAC_v2_gene2866, Tp57577_TGAC_v2_gene28692, Tp57577_TGAC_v2_gene29022,
Tp57577_TGAC_v2_gene29346, Tp57577_TGAC_v2_gene2961, Tp57577_TGAC_v2_gene29728, Tp57577_TGAC_v2_gene29897, Tp57577_TGAC_v2_gene30516, Tp57577_TGAC_v2_gene31080, Tp57577_TGAC_v2_gene31244, Tp57577_TGAC_v2_gene31692, Tp57577_TGAC_v2_gene33573, Tp57577_TGAC_v2_gene33611, Tp57577_TGAC_v2_gene33746, Tp57577_TGAC_v2_gene34151, Tp57577_TGAC_v2_gene34305, Tp57577_TGAC_v2_gene34464, Tp57577_TGAC_v2_gene34514, Tp57577_TGAC_v2_gene35508, Tp57577_TGAC_v2_gene3554, Tp57577_TGAC_v2_gene35695, Tp57577_TGAC_v2_gene35976, Tp57577_TGAC_v2_gene36623, Tp57577_TGAC_v2_gene36913, Tp57577_TGAC_v2_gene36928, Tp57577_TGAC_v2_gene37136, Tp57577_TGAC_v2_gene37194, Tp57577_TGAC_v2_gene37235,
Tp57577_TGAC_v2_gene3746, Tp57577_TGAC_v2_gene37542, Tp57577_TGAC_v2_gene38103, Tp57577_TGAC_v2_gene38167, Tp57577_TGAC_v2_gene38464, Tp57577_TGAC_v2_gene38701, Tp57577_TGAC_v2_gene38702, Tp57577_TGAC_v2_gene38940, Tp57577_TGAC_v2_gene38982, Tp57577_TGAC_v2_gene39478, Tp57577_TGAC_v2_gene39749, Tp57577_TGAC_v2_gene40099, Tp57577_TGAC_v2_gene4185, Tp57577_TGAC_v2_gene4218, Tp57577_TGAC_v2_gene4901, Tp57577_TGAC_v2_gene4924, Tp57577_TGAC_v2_gene4931, Tp57577_TGAC_v2_gene5010, Tp57577_TGAC_v2_gene5227, Tp57577_TGAC_v2_gene5229, Tp57577_TGAC_v2_gene5264, Tp57577_TGAC_v2_gene5363, Tp57577_TGAC_v2_gene5465, Tp57577_TGAC_v2_gene5515, Tp57577_TGAC_v2_gene5885,
Tp57577_TGAC_v2_gene6309, Tp57577_TGAC_v2_gene6374, Tp57577_TGAC_v2_gene673, Tp57577_TGAC_v2_gene6763, Tp57577_TGAC_v2_gene7753, Tp57577_TGAC_v2_gene7960, Tp57577_TGAC_v2_gene8045, Tp57577_TGAC_v2_gene8228, Tp57577_TGAC_v2_gene8528, Tp57577_TGAC_v2_gene8536, Tp57577_TGAC_v2_gene9142, Tp57577_TGAC_v2_gene9313, Tp57577_TGAC_v2_gene9752, Tp57577_TGAC_v2_gene9811
